# DNA damage response > homologous recombination repair (HR) > BRCC regulatory holo-complex > BRCA1-A deubiquitination complex > component ABRAXAS

Organism: Beta vulgaris subsp. vulgaris
Source: MapMan bin assignment (MapMan store resource 534)

Genes assigned to this bin (1):
- bv5_103380_qdpw

Identifier: 14.3.1.2.2
Parent bin: DNA damage response > homologous recombination repair (HR) > BRCC regulatory holo-complex > BRCA1-A deubiquitination complex
